Organism: Ostreococcus lucimarinus
Source: MapMan bin assignment (Mercator4 X4, Ensembl Plants 39)

Genes assigned to this bin (1):
- Smo4 (uncharacterized protein)

MapMan bin: Lipid metabolism > lipid transport > plastidial lipid import > TGD5 lipid trafficking cofactor
Identifier: 5.8.1.3
Parent bin: Lipid metabolism > lipid transport > plastidial lipid import
